D-tagatose 6-phosphate degradation in Endozoicomonas elysicola

Class: Carbohydrate metabolism. Proteins placed by automatic annotation (unreviewed entries).

Other members. Genes: kbaY (GV64_23845, A0A081KGS0), GV64_23880 (A0A081KGS7)
